Glycine, serine, alanine, and threonine metabolism in Streptomyces albus subsp albus NRRL B 1811
Subsystem of EMBL GEMs Streptomyces albus subsp albus NRRL B 1811, a genome-scale metabolic model of Streptomyces albus subsp albus NRRL B 1811. It holds 4 reactions and 4 genes.
The model file names no subsystems; reactions are grouped by the subsystem or pathway that their identifiers have in BiGG, VMH, KEGG or MetaCyc, so a group may be only a fragment of its pathway.

- L-2-Amino-3-oxobutanoate + CoA => Acetyl-CoA + Glycine in the cytosol. Glycine C acetyltransferase  irreversible (EC 2.3.1.37), encoded by NR995_RS26800 [WP_016467935_1].
- L-Homoserine + NAD+ <=> L-Aspartate 4-semialdehyde + H+ + NADH in the cytosol. HSDx (EC 1.1.1.3), encoded by NR995_RS09690 [WP_016469798_1].
- L-Allo-threonine => Acetaldehyde + Glycine in the cytosol. L-allo-Threonine Aldolase (EC 4.1.2.5), encoded by NR995_RS29430 [WP_016467415_1] or NR995_RS01010 [WP_031032219_1].
- L-Threonine => Acetaldehyde + Glycine in the cytosol. Threonine aldolase (EC 4.1.2.5), encoded by NR995_RS29430 [WP_016467415_1] or NR995_RS01010 [WP_031032219_1].

Genes: NR995_RS26800, NR995_RS09690, NR995_RS29430, NR995_RS01010